DTDP-L-rhamnose biosynthesis in Neptunomonas japonica JAMM 1380

Class: Carbohydrate biosynthesis. Proteins placed by automatic annotation (unreviewed entries).

Member: dTDP-4-dehydrorhamnose reductase (EC 1.1.1.133). Genes: rfbD (NEJAP_3386, A0A7R6PCR0)
  dTDP-beta-L-rhamnose + NADP(+) = dTDP-4-dehydro-beta-L-rhamnose + NADPH + H(+) [RHEA:21796]
